Organism: Eucalyptus grandis
Source: MapMan bin assignment (PLAZA 5.0)

Genes assigned to this bin (1):
- LOC104425362 (GPN-loop GTPase QQT2)

MapMan bin: RNA biosynthesis > RNA polymerase II-dependent transcription > RNA polymerase-II assembly and nuclear import > nuclear import factor (GPN1/QQT2)
Identifier: 15.3.1.3
Parent bin: RNA biosynthesis > RNA polymerase II-dependent transcription > RNA polymerase-II assembly and nuclear import
